Organism: Occultella kanbiaonis HY044, genome GCF_009708215.1 (Actinomycetota); 5 of 12 orthologous groups of one pathway present.

- CpaB, Flp/Tad pilus assembly protein CpaB/RcpC (COG3745): GKS42_RS20545 (WP_154795515.1, 187 aa)
- CpaF, Flp/Tad pilus assembly ATPase CpaF/TadA (COG4962): GKS42_RS06850 (WP_154793156.1, 408 aa), GKS42_RS07260 (WP_154793231.1, 521 aa), GKS42_RS21835 (WP_232847790.1, 409 aa)
- TadB, Flp/Tad pilus assembly platform protein TadB (COG4965): GKS42_RS06855 (WP_154793157.1, 285 aa), GKS42_RS06860 (WP_154793158.1, 313 aa), GKS42_RS07265 (WP_232848071.1, 286 aa)
- TadD, Flp/Tad pilus assembly pilotin TadD, contains TPR repeats (COG5010): GKS42_RS17510 (WP_154794994.1, 1135 aa)
- TadE, Flp/Tad pilus assembly protein TadE/TadG (TadG includes C-terminal von Willebrand factor A (vWFA) domain) (COG4961): GKS42_RS06870 (WP_154793160.1, 122 aa)
Not found in this genome: CpaA (COG4960), CpaC (COG4964), CpaE (COG4963), Flp (COG3847), RcpB (COG6008), TadC (COG2064), TadF (COG6007)

Pathway or system: Flp/Tad pili.
